Organism: Oryza brachyantha
Source: MapMan bin assignment (PLAZA 5.0)

Genes assigned to this bin (2):
- OB11G25350
- LOC102701042 (vacuolar protein sorting-associated protein 26A-like)

MapMan bin: Vesicle trafficking > endocytic trafficking > Retromer-mediated protein recycling > Retromer complex > component VPS26
Identifier: 22.4.2.1.3
Parent bin: Vesicle trafficking > endocytic trafficking > Retromer-mediated protein recycling > Retromer complex
